Glycine biosynthesis in Flagellimonas olearia

Class: Amino-acid biosynthesis. Proteins placed by automatic annotation (unreviewed entries).

Sub-pathway: glycine from L-serine
Step 1 of 1: glycine hydroxymethyltransferase (EC 2.1.2.1). Genes: glyA (DN53_01235, A0A444VQA7)
  (6R)-5,10-methylene-5,6,7,8-tetrahydrofolate + glycine + H2O = (6S)-5,6,7,8-tetrahydrofolate + L-serine [RHEA:15481]
